Organism: Methanogenium organophilum DSM 3596, genome GCF_026684035.1 (Euryarchaeota); 12 of 12 orthologous groups of one pathway present.

- ArgA, N-acetylglutamate synthase (COG1246; EC 2.3.1.1): OU421_RS02450 (WP_268187020.1, 280 aa)
  L-glutamate + acetyl-CoA = N-acetyl-L-glutamate + CoA + H(+)
- ArgJ, Glutamate N-acetyltransferase (ornithine transacetylase) (COG1364; EC 2.3.1.1;EC 2.3.1.35): OU421_RS05950 (WP_268187692.1, 390 aa)
  L-glutamate + acetyl-CoA = N-acetyl-L-glutamate + CoA + H(+); N(2)-acetyl-L-ornithine + L-glutamate = N-acetyl-L-glutamate + L-ornithine
- ArgB, N-acetylglutamate kinase (COG0548; EC 2.7.2.8): OU421_RS05945 (WP_268187691.1, 290 aa)
  N-acetyl-L-glutamate + ATP = N-acetyl-L-glutamyl 5-phosphate + ADP
- ArgC, N-acetyl-gamma-glutamylphosphate reductase (COG0002; EC 1.2.1.38): OU421_RS05960 (WP_268187694.1, 330 aa)
  N-acetyl-L-glutamate 5-semialdehyde + phosphate + NADP(+) = N-acetyl-L-glutamyl 5-phosphate + NADPH + H(+)
- ArgD, Acetylornithine aminotransferase (COG0160; EC 2.6.1.11): OU421_RS08590 (WP_268185684.1, 442 aa)
  N(2)-acetyl-L-ornithine + 2-oxoglutarate = N-acetyl-L-glutamate 5-semialdehyde + L-glutamate
- ArgD, Acetylornithine aminotransferase (COG4992; EC 2.6.1.11;EC 2.6.1.17): OU421_RS04120 (WP_268187342.1, 377 aa)
  N(2)-acetyl-L-ornithine + 2-oxoglutarate = N-acetyl-L-glutamate 5-semialdehyde + L-glutamate; N-succinyl-(2S,6S)-2,6-diaminopimelate + 2-oxoglutarate = (S)-2-succinylamino-6-oxoheptanedioate + L-glutamate
- ArgE, Acetylornithine deacetylase (COG0624; EC 3.5.1.16): OU421_RS10640 (WP_268186069.1, 394 aa)
  N(2)-acetyl-L-ornithine + H2O = L-ornithine + acetate
- CarA, Carbamoylphosphate synthase small subunit (COG0505; EC 6.3.5.5): OU421_RS00605 (WP_268186637.1, 351 aa)
  hydrogencarbonate + L-glutamine + 2 ATP + H2O = carbamoyl phosphate + L-glutamate + 2 ADP + phosphate + 2 H(+)
- CarB, Carbamoylphosphate synthase large subunit (COG0458; EC 6.3.5.5): OU421_RS00600 (WP_268186636.1, 1054 aa)
  hydrogencarbonate + L-glutamine + 2 ATP + H2O = carbamoyl phosphate + L-glutamate + 2 ADP + phosphate + 2 H(+)
- ArgF, Ornithine carbamoyltransferase (COG0078; EC 2.1.3.3): OU421_RS05640 (WP_268187632.1, 358 aa), OU421_RS10845 (WP_268186107.1, 302 aa)
  carbamoyl phosphate + L-ornithine = L-citrulline + phosphate + H(+)
- ArgG, Argininosuccinate synthase (COG0137; EC 6.3.4.5): OU421_RS10865 (WP_268186111.1, 394 aa)
  L-citrulline + L-aspartate + ATP = 2-(N(omega)-L-arginino)succinate + AMP + diphosphate + H(+)
- ArgH, Argininosuccinate lyase (COG0165; EC 4.3.2.1): OU421_RS02905 (WP_268187116.1, 494 aa)
  2-(N(omega)-L-arginino)succinate = fumarate + L-arginine

Pathway or system: Arginine biosynthesis.
